Arginine biosynthesis - Hylemonella gracilis
KEGG pathway hgr00220
Organism: Hylemonella gracilis (Prokaryotes > Bacteria > Betaproteobacteria > Hylemonella)
Genes are placed on KEGG's reference pathway by orthology. The organism may not use every step.
Class: Metabolism > Amino acid metabolism

## Ornithine biosynthesis, glutamate => ornithine (module M00028, complete in this genome)
(1) L-Glutamate => N-Acetyl-L-glutamate. Acetyl-CoA + L-Glutamate <=> CoA + N-Acetyl-L-glutamate (R00259, EC 2.3.1.1). Catalysed by glutamate N-acetyltransferase / amino-acid N-acetyltransferase: DW355_06495; amino-acid N-acetyltransferase: DW355_12175; N-acetylglutamate synthase: DW355_13460.
(2) N-Acetyl-L-glutamate => N-Acetyl-L-glutamate 5-phosphate. ATP + N-Acetyl-L-glutamate <=> ADP + N-Acetyl-L-glutamate 5-phosphate (R02649, EC 2.7.2.8). Catalysed by acetylglutamate kinase: argB (DW355_06145).
(3) N-Acetyl-L-glutamate 5-phosphate => N-Acetyl-L-glutamate 5-semialdehyde. N-Acetyl-L-glutamate 5-semialdehyde + Orthophosphate + NADP+ <=> N-Acetyl-L-glutamate 5-phosphate + NADPH + H+ (R03443, EC 1.2.1.38). Catalysed by N-acetyl-gamma-glutamyl-phosphate reductase: argC (DW355_03755).
(4) N-Acetyl-L-glutamate 5-semialdehyde => N-Acetylornithine. N-Acetylornithine + 2-Oxoglutarate <=> N-Acetyl-L-glutamate 5-semialdehyde + L-Glutamate (R02283, EC 2.6.1.11). Catalysed by acetylornithine/N-succinyldiaminopimelate aminotransferase: DW355_14235.
(5) N-Acetylornithine => L-Ornithine. N-Acetylornithine + H2O <=> Acetate + L-Ornithine (R00669, EC 3.5.1.16). Catalysed by acetylornithine deacetylase: argE (DW355_03165). Alternatively: N-Acetylornithine + L-Glutamate <=> L-Ornithine + N-Acetyl-L-glutamate (R02282, EC 2.3.1.35). Catalysed by glutamate N-acetyltransferase / amino-acid N-acetyltransferase: DW355_06495.

## Arginine biosynthesis, ornithine => arginine (module M00844, complete in this genome)
(1) Carbamoyl phosphate + L-Ornithine => L-Citrulline. Carbamoyl phosphate + L-Ornithine <=> Orthophosphate + L-Citrulline (R01398, EC 2.1.3.3). Catalysed by ornithine carbamoyltransferase: argF (DW355_12275), argF (DW355_14240).
(2) L-Citrulline + L-Aspartate => N-(L-Arginino)succinate. ATP + L-Citrulline + L-Aspartate <=> AMP + Diphosphate + N-(L-Arginino)succinate (R01954, EC 6.3.4.5). Catalysed by argininosuccinate synthase: DW355_16805.
(3) N-(L-Arginino)succinate => L-Arginine + Fumarate. N-(L-Arginino)succinate <=> Fumarate + L-Arginine (R01086, EC 4.3.2.1). Catalysed by argininosuccinate lyase: argH (DW355_08775).

## Ornithine-ammonia cycle (module M00978, partly present)
(1) Ammonia => L-Glutamine. ATP + L-Glutamate + Ammonia <=> ADP + Orthophosphate + L-Glutamine (R00253, EC 6.3.1.2). Catalysed by glutamine synthetase: glnA (DW355_10740), DW355_02625, DW355_03905, glnT (DW355_03955).
(2) L-Glutamine => Carbamoyl phosphate. 2 ATP + L-Glutamine + HCO3- + H2O <=> 2 ADP + Orthophosphate + L-Glutamate + Carbamoyl phosphate (R00575, EC 6.3.5.5). Catalysed by carbamoyl-phosphate synthase large subunit: DW355_10585; carbamoyl-phosphate synthase small subunit: DW355_10575.
(3) Carbamoyl phosphate => L-Citrulline. Reaction R01398 (argF), as in step 1 of module M00844.
(4) L-Citrulline => N-(L-Arginino)succinate. Reaction R01954 (DW355_16805), as in step 2 of module M00844.
(5) N-(L-Arginino)succinate => L-Arginine. Reaction R01086 (argH), as in step 3 of module M00844.
(6) L-Arginine => CO2 + Ammonia. Reaction R13308. No gene is listed for this step.

## Further reactions
- N-Acetyl-L-citrulline => L-Citrulline. N-Acetyl-L-citrulline + H2O <=> Acetate + L-Citrulline (R09107, EC 3.5.1.16). Catalysed by acetylornithine deacetylase: argE.
- L-Arginine => L-Ornithine + Urea. L-Arginine + H2O <=> L-Ornithine + Urea (R00551, EC 3.5.3.1). Catalysed by arginase: rocF (DW355_04340).
- L-Glutamate <=> Ammonia. L-Glutamate + NAD+ + H2O <=> 2-Oxoglutarate + Ammonia + NADH + H+ (R00243, EC 1.4.1.3). Catalysed by glutamate dehydrogenase (NAD(P)+): DW355_02370.
- Ammonia <=> Carbamoyl phosphate. ATP + Ammonia + HCO3- <=> ADP + Carbamoyl phosphate + H2O (R00150, EC 2.7.2.2). Catalysed by carbamate kinase: arcC (DW355_12280).
- L-Glutamate <=> Ammonia. L-Glutamate + NADP+ + H2O <=> 2-Oxoglutarate + Ammonia + NADPH + H+ (R00248, EC 1.4.1.3). Catalysed by glutamate dehydrogenase (NAD(P)+): DW355_02370.
- L-Arginine <=> L-Citrulline. L-Arginine + H2O <=> L-Citrulline + Ammonia (R00552, EC 3.5.3.6). Catalysed by arginine deiminase: DW355_12270.
- L-Glutamine => Ammonia. L-Glutamine + H2O <=> L-Glutamate + Ammonia (R00256, EC 6.3.5.5). Catalysed by carbamoyl-phosphate synthase large subunit: DW355_10585; carbamoyl-phosphate synthase small subunit: DW355_10575.
- Urea <=> Urea-1-carboxylate. ATP + Urea + HCO3- <=> ADP + Orthophosphate + Urea-1-carboxylate (R00774, EC 6.3.4.6). Catalysed by urea/guanidine carboxylase: uca (DW355_16035).
- Urea-1-carboxylate => CO2. Urea-1-carboxylate + H2O <=> 2 CO2 + 2 Ammonia (R00005, EC 3.5.1.54). Catalysed by allophanate hydrolase: atzF (DW355_00425).
- Urea => Ammonia + HCO3-. Urea + 2 H2O <=> HCO3- + 2 Ammonia (R13420, EC 3.5.1.5). Catalysed by urease subunit alpha: ureC (DW355_06780); urease subunit beta: DW355_06785; urease subunit gamma: DW355_06795.
- 2-Oxoglutarate => L-Glutamate. L-Alanine + 2-Oxoglutarate <=> Pyruvate + L-Glutamate (R00258, EC 2.6.1.2). Catalysed by alanine-synthesizing transaminase: DW355_14355.

## Modules complete in this genome
- Ornithine biosynthesis, glutamate => ornithine (M00028)
- Arginine biosynthesis, ornithine => arginine (M00844)
